Organism: Dickeya fangzhongdai. Proteins placed by automatic annotation (unreviewed entries).

Sub-pathway: UDP-4-deoxy-4-formamido-beta-L-arabinose from UDP-alpha-D-glucuronate
Step 1 of 3: UDP-4-amino-4-deoxy-L-arabinose formyltransferase (EC 2.1.2.13); UDP-glucuronic acid oxidase (UDP-4-keto-hexauronic acid decarboxylating) (EC 1.1.1.305). Genes: arnA (CVE23_22445, A0A2K8QUQ4)
  UDP-4-amino-4-deoxy-beta-L-arabinose + (6R)-10-formyltetrahydrofolate = UDP-4-deoxy-4-formamido-beta-L-arabinose + (6S)-5,6,7,8-tetrahydrofolate + H(+) [RHEA:24706]
  UDP-alpha-D-glucuronate + NAD(+) = UDP-beta-L-threo-pentopyranos-4-ulose + CO2 + NADH [RHEA:24702]
Step 2 of 3: UDP-4-amino-4-deoxy-L-arabinose aminotransferase (EC 2.6.1.87). Genes: arnB (CVE23_22435, A0A2K8QTR4)
  UDP-4-amino-4-deoxy-beta-L-arabinose + 2-oxoglutarate = UDP-beta-L-threo-pentopyranos-4-ulose + L-glutamate [RHEA:24710]

Pathway: UDP-4-deoxy-4-formamido-beta-L-arabinose biosynthesis (nucleotide-sugar biosynthesis) in Dickeya fangzhongdai.
